Pathway: Gap junction - Oncorhynchus gorbuscha (pink salmon)
KEGG pathway ogo04540
Organism: Oncorhynchus gorbuscha (pink salmon) (Eukaryotes > Animals > Fishes > other Teleostei)
Genes are placed on KEGG's reference pathway by orthology. The organism may not use every step.
Class: Cellular Processes > Cellular community - eukaryotes

Gap junctions contain intercellular channels that allow direct communication between the cytosolic compartments of adjacent cells. Each gap junction channel is formed by docking of two 'hemichannels', each containing six connexins, contributed by each neighboring cell. These channels permit the direct transfer of small molecules including ions, amino acids, nucleotides, second messengers and other metabolites between adjacent cells. Gap junctional communication is essential for many physiological events, including embryonic development, electrical coupling, metabolic transport, apoptosis, and tissue homeostasis. Communication through Gap Junction is sensitive to a variety of stimuli, including changes in the level of intracellular Ca2+, pH, transjunctional applied voltage and phosphorylation/dephosphorylation processes. This figure represents the possible activation routes of different protein kinases involved in Cx43 and Cx36 phosphorylation.

Interactions and regulation (reference wiring, genes placed by orthology)
  Key: -> activation, -| inhibition, => induced expression, =| repressed expression, --- binding, -+- dissociation, ..> indirect effect, -/- lost interaction, ... state change.
  124047991 [LPAR1]/124000117 [LPAR1] is linked to 1-Acyl-sn-glycerol 3-phosphate (relation type not given)
  124047991 [LPAR1]/124000117 [LPAR1] -> gnai2b group (gnai2b, 123994437 [GNAI], 124004229 [GNAI], 124004356 [GNAI], 124035303 [GNAI], 124014006 [GNAI], 124044985 [GNAI], 124031253 [GNAI], 124031303 [GNAI], 124031574 [GNAI], 124002451 [GNAI], 124032374 [GNAI])
  gnai2b group -> kras group (kras, 124035796 [HRAS], 124002027 [HRAS], 124020877 [KRAS], 124035184 [KRAS])
  kras group -> raf1a/124045679 [RAF1]
  raf1a/124045679 [RAF1] -> map2k1 group (map2k1, map2k2a, map2k2b, 124037445 [MAP2K1], 124037664 [MAP2K2])
  map2k1 group -> 124034739 [ERK] group (124034739 [ERK], 124036684 [ERK], 124037950 [ERK], 124000779 [ERK])
  124034739 [ERK] group -| gjd1b group (gjd1b, 123990724 [GJA1], 123995063 [GJA1], 123991666 [GJD2], 123995363 [GJD2], 124033511 [GJD2], 123998850 [GJD2], 124005902 [GJD2], 124029115 [GJD2], 124045299 [GJD2], 124001938 [GJD2], 124009285 [GJD2]) (phosphorylation)
  gjd1b group --- gjd1b group; 124033821 [TJP1]/124035800 [TJP1]/124031591 [TJP1]
  123990724 [GJA1]/123995063 [GJA1] --- 123990724 [GJA1]/123995063 [GJA1]
  egf group (egf, pdgfd, 123999192 [PDGFA], 123999674 [PDGFA], 124016527 [PDGFA], 124020803 [PDGFB], 124021574 [PDGFB], 123993511 [PDGFC_D], 123994061 [PDGFC_D], 124011420 [PDGFC_D]) -> pdgfra group (pdgfra, 123991361 [EGFR], 124009655 [EGFR], 124041721 [EGFR], 124039606 [EGFR], 123996500 [PDGFRA], 123993263 [PDGFRB], 124011140 [PDGFRB], 124005726 [PDGFRB])
  pdgfra group -> 124003292 [GRB2] group (124003292 [GRB2], 124000015 [GRB2], 124015181 [GRB2], 124015715 [GRB2]); 124003729 [SRC] group (124003729 [SRC], 124026041 [SRC], 124046024 [SRC], 124032207 [SRC])
  124003292 [GRB2] group -> sos2 group (sos2, 124015254 [SOS], 124002279 [SOS], 124002519 [SOS], 124046769 [SOS])
  sos2 group -> kras group
  124003729 [SRC] group -> 124010861 [MAP3K2]/124008084 [MAP3K2]
  124003729 [SRC] group ..> gjd1b group
  124010861 [MAP3K2]/124008084 [MAP3K2] -> map2k5
  map2k5 -> mapk7
  mapk7 -| gjd1b group (phosphorylation)
  124040223 [CSNK1D] group (124040223 [CSNK1D], 124021560 [CSNK1D], 124026380 [CSNK1D], 124038590 [CSNK1D]) -> 123990724 [GJA1]/123995063 [GJA1] (phosphorylation)
  123990724 [GJA1]/123995063 [GJA1] --- tuba5 group (tuba5, 124003070 [TUBA], 124003071 [TUBA], 124003266 [TUBA], 124019563 [TUBA], 124019583 [TUBA], 124019681 [TUBA], 124035000 [TUBA], 123999404 [TUBA], 123999427 [TUBA], 124044299 [TUBA], 124007422 [TUBA], 124007423 [TUBA], 124031198 [TUBA], 124031199 [TUBA], 124046044 [TUBA], 124046046 [TUBA], 124032139 [TUBA], 124032220 [TUBA], 124032222 [TUBA], 124032928 [TUBA], 124033091 [TUBA]); tubb4ba group (tubb4ba, tubb6, 123991114 [TUBB], 123993321 [TUBB], 124002930 [TUBB], 124010211 [TUBB], 124033695 [TUBB], 124010933 [TUBB], 124034446 [TUBB], 124011495 [TUBB], 124041778 [TUBB], 123997882 [TUBB], 124012108 [TUBB], 124035677 [TUBB], 124036141 [TUBB], 124043544 [TUBB], 124000067 [TUBB], 124008235 [TUBB], 124038379 [TUBB], 124016119 [TUBB], 124016528 [TUBB])
  124041195 [CDK1]/124038297 [CDK1] -| gjd1b group (phosphorylation)
  123994178 [DRD1] group (123994178 [DRD1], 124011475 [DRD1], 124013103 [DRD1], 124000303 [DRD1], 124014194 [DRD1]) is linked to Dopamine (relation type not given)
  123994178 [DRD1] group -> 124009729 [GNAS] group (124009729 [GNAS], 124012564 [GNAS], 124045728 [GNAS], 124031747 [GNAS])
  124009729 [GNAS] group -> adcy1a group (adcy1a, adcy2b, adcy5, adcy6a, adcy8, adcy9a, 124010162 [ADCY1], 124041773 [ADCY1], 124027005 [ADCY2], 123995167 [ADCY3], 123997492 [ADCY3], 124005714 [ADCY3], 124017844 [ADCY5], 124046119 [ADCY6], 124032309 [ADCY6], 124033586 [ADCY7], 124035566 [ADCY7], si:ch211-132f19.7, 123999196 [ADCY9])
  adcy1a group is linked to prkacba group (prkacba, 124002772 [PKA], 124003154 [PKA], 124041764 [PKA], 124027026 [PKA], 124009569 [PKA]) via 3',5'-Cyclic AMP
  prkacba group ..> gjd1b group
  drd2a group (drd2a, 123996957 [DRD2], 124004672 [DRD2], 124004678 [DRD2]) is linked to Dopamine (relation type not given)
  drd2a group -> gnai2b group
  gnai2b group -| adcy1a group
  htr2b group (htr2b, htr2cl1, 123997449 [HTR2], 124044051 [HTR2], 124027752 [HTR2], 124007353 [HTR2], 124008556 [HTR2]) is linked to Serotonin (relation type not given)
  htr2b group -> gna11b group (gna11b, 123997052 [GNAQ], 124048624 [GNAQ], 124034538 [GNAQ], 124036062 [GNAQ], 123999214 [GNAQ], 124010445 [GNA11], 124007768 [GNA11])
  gna11b group -> plcb2 group (plcb2, 123990995 [PLCB], 123990996 [PLCB], 123995278 [PLCB], 123995279 [PLCB], 124013828 [PLCB], 124008217 [PLCB], 124046398 [PLCB], 124046548 [PLCB], 124002240 [PLCB])
  plcb2 group is linked to prkcab group (prkcab, 124004184 [PRKCA], 124015685 [PRKCA], 124021143 [PRKCB], 124017080 [PRKCB], 124005945 [PRKCG]) via Diacylglycerol
  plcb2 group is linked to itpr1b group (itpr1b, 124003822 [ITPR1], 124003962 [ITPR1], 124031230 [ITPR1], 124035132 [ITPR2], 124002508 [ITPR2], 124045536 [ITPR3], 124031940 [ITPR3]) via D-myo-Inositol 1,4,5-trisphosphate
  prkcab group ..> gjd1b group
  itpr1b group is linked to prkcab group via Calcium cation
  grm1a group (grm1a, 123995242 [GRM1], 124001165 [GRM1], 124046699 [GRM1], 123993915 [GRM5], 124005922 [GRM5]) is linked to L-Glutamate (relation type not given)
  grm1a group -> gna11b group
  gucy1b2 group (gucy1b2, gucy1b1, 123992555 [GUCY1A], 124004703 [GUCY1A], 124013262 [GUCY1A], 124001890 [GUCY1A], 124006412 [GUCY1B], 124001736 [GUCY1B]) is linked to prkg1b group (prkg1b, 124048150 [PRKG1], 124041256 [PRKG1], 124038255 [PRKG1], 123991020 [PRKG2], 123995194 [PRKG2], 124040785 [PRKG2], 124037210 [PRKG2]) via 3',5'-Cyclic GMP
  gucy1b2 group is linked to Nitric oxide (relation type not given)
  prkg1b group ..> gjd1b group

Genes
  123990724: gap junction alpha-1 protein [K07372]
  123995063: gap junction alpha-1 protein-like [K07372]
  123991666: gap junction delta-2 protein-like [K07373]
  gjd1b (123992937): gap junction delta-2 protein [K07373]
  123995363: gap junction delta-2 protein-like [K07373]
  124033511: gap junction delta-2 protein-like [K07373]
  123998850: gap junction delta-2 protein-like [K07373]
  124005902: gap junction delta-2 protein-like [K07373]
  124029115: gap junction gamma-1 protein-like [K07373]
  124045299: gap junction delta-2 protein [K07373]
  124001938: gap junction delta-2 protein-like [K07373]
  124009285: gap junction delta-2 protein-like [K07373]
  124047991: lysophosphatidic acid receptor 1-like [K04289]
  124000117: lysophosphatidic acid receptor 1 [K04289]
  123994437: guanine nucleotide-binding protein G(i) subunit alpha-1 [K04630]
  gnai2b (124003571): guanine nucleotide-binding protein G(i) subunit alpha-2b [K04630]
  124004229: guanine nucleotide-binding protein G(i) subunit alpha-3-like [K04630]
  124004356: guanine nucleotide-binding protein G(i) subunit alpha-2-like isoform X1 [K04630]
  124035303: guanine nucleotide-binding protein G(i) subunit alpha-1 [K04630]
  124014006: guanine nucleotide-binding protein G(i) subunit alpha-1 [K04630]
  124044985: guanine nucleotide-binding protein G(i) subunit alpha-3-like [K04630]
  124031253: guanine nucleotide-binding protein G(i) subunit alpha-2-like [K04630]
  124031303: guanine nucleotide-binding protein G(i) subunit alpha-3-like [K04630]
  124031574: guanine nucleotide-binding protein G(i) subunit alpha-2 [K04630]
  124002451: guanine nucleotide-binding protein G(i) subunit alpha-1-like isoform X1 [K04630]
  124032374: guanine nucleotide-binding protein G(i) subunit alpha-3-like isoform X1 [K04630]
  123999192: platelet-derived growth factor subunit A-like isoform X1 [K04359]
  123999674: platelet-derived growth factor subunit A-like isoform X1 [K04359]
  124016527: platelet-derived growth factor subunit A-like [K04359]
  124020803: uncharacterized protein LOC124020803 isoform X1 [K17386]
  124021574: uncharacterized protein LOC124021574 isoform X1 [K17386]
  123993511: platelet-derived growth factor C-like isoform X1 [K05450]
  123994061: platelet-derived growth factor D-like [K05450]
  124011420: platelet-derived growth factor C-like [K05450]
  pdgfd (124006478): platelet-derived growth factor D isoform X1 [K05450]
  egf (124011368): pro-epidermal growth factor [K04357]
  123996500: platelet-derived growth factor receptor alpha-like [K04363; EC 2.7.10.1]
  pdgfra (124037857): platelet-derived growth factor receptor alpha [K04363; EC 2.7.10.1]
  123993263: platelet-derived growth factor receptor beta-like isoform X1 [K05089; EC 2.7.10.1]
  124011140: platelet-derived growth factor receptor beta-like isoform X1 [K05089; EC 2.7.10.1]
  124005726: platelet-derived growth factor receptor beta-like isoform X1 [K05089; EC 2.7.10.1]
  123991361: melanoma receptor tyrosine-protein kinase-like [K04361; EC 2.7.10.1]
  124009655: epidermal growth factor receptor-like [K04361; EC 2.7.10.1]
  124041721: epidermal growth factor receptor-like [K04361; EC 2.7.10.1]
  124039606: LOW QUALITY PROTEIN: melanoma receptor tyrosine-protein kinase-like [K04361; EC 2.7.10.1]
  124003292: growth factor receptor-bound protein 2-like [K04364]
  124000015: growth factor receptor-bound protein 2 [K04364]
  124015181: growth factor receptor-bound protein 2-like [K04364]
  124015715: growth factor receptor-bound protein 2-like [K04364]
  124015254: son of sevenless homolog 1-like isoform X1 [K03099]
  sos2 (124001321): LOW QUALITY PROTEIN: son of sevenless homolog 2 [K03099]
  124002279: son of sevenless homolog 2-like [K03099]
  124002519: son of sevenless homolog 1-like isoform X1 [K03099]
  124046769: LOW QUALITY PROTEIN: son of sevenless homolog 2-like [K03099]
  124035796: GTPase HRas [K02833]
  124002027: GTPase HRas-like [K02833]
  124020877: GTPase HRas-like [K07827]
  124035184: GTPase KRas isoform X1 [K07827]
  kras (124002488): GTPase KRas isoform X1 [K07827]
  124045679: RAF proto-oncogene serine/threonine-protein kinase-like [K04366; EC 2.7.11.1]
  raf1a (124031697): raf-1 proto-oncogene, serine/threonine kinase a isoform X1 [K04366; EC 2.7.11.1]
  map2k1 (124037367): LOW QUALITY PROTEIN: dual specificity mitogen-activated protein kinase kinase 1 [K04368; EC 2.7.12.2]
  124037445: LOW QUALITY PROTEIN: dual specificity mitogen-activated protein kinase kinase 1-like [K04368; EC 2.7.12.2]
  map2k2a (123997082): dual specificity mitogen-activated protein kinase kinase 2a [K04369; EC 2.7.12.2]
  124037664: dual specificity mitogen-activated protein kinase kinase 2-like [K04369; EC 2.7.12.2]
  map2k2b (124009586): dual specificity mitogen-activated protein kinase kinase 2b [K04369; EC 2.7.12.2]
  124034739: mitogen-activated protein kinase 1 [K04371; EC 2.7.11.24]
  124036684: mitogen-activated protein kinase 1-like [K04371; EC 2.7.11.24]
  124037950: mitogen-activated protein kinase 1-like [K04371; EC 2.7.11.24]
  124000779: mitogen-activated protein kinase 1-like [K04371; EC 2.7.11.24]
  124003729: proto-oncogene tyrosine-protein kinase Src-like isoform X1 [K05704; EC 2.7.10.2]
  124026041: proto-oncogene tyrosine-protein kinase Src-like isoform X1 [K05704; EC 2.7.10.2]
  124046024: proto-oncogene tyrosine-protein kinase Src-like isoform X1 [K05704; EC 2.7.10.2]
  124032207: proto-oncogene tyrosine-protein kinase Src isoform X1 [K05704; EC 2.7.10.2]
  124010861: mitogen-activated protein kinase kinase kinase 2-like [K04420; EC 2.7.11.25]
  124008084: mitogen-activated protein kinase kinase kinase 2-like [K04420; EC 2.7.11.25]
  map2k5 (124021038): dual specificity mitogen-activated protein kinase kinase 5 isoform X1 [K04463; EC 2.7.12.2]
  mapk7 (124044212): mitogen-activated protein kinase 7 isoform X1 [K04464; EC 2.7.11.24]
  124003070: tubulin alpha chain-like [K07374]
  124003071: tubulin alpha-1C chain-like [K07374]
  124003266: tubulin alpha chain-like [K07374]
  124019563: tubulin alpha-1A chain-like [K07374]
  124019583: tubulin alpha chain-like isoform X1 [K07374]
  124019681: tubulin alpha chain-like [K07374]
  124035000: tubulin alpha chain-like [K07374]
  123999404: tubulin alpha-8 chain-like [K07374]
  123999427: tubulin alpha-8 chain-like [K07374]
  124044299: tubulin alpha chain-like [K07374]
  124007422: tubulin alpha chain, testis-specific-like isoform X1 [K07374]
  124007423: tubulin alpha chain, testis-specific isoform X1 [K07374]
  124031198: tubulin alpha-1C chain [K07374]
  124031199: tubulin alpha chain-like [K07374]
  tuba5 (124045948): tubulin alpha 5 [K07374]
  124046044: tubulin alpha-1B chain-like [K07374]
  124046046: tubulin alpha chain-like [K07374]
  124032139: tubulin alpha-8 chain-like [K07374]
  124032220: tubulin alpha-1C chain [K07374]
  124032222: tubulin alpha chain [K07374]
  124032928: tubulin alpha chain isoform X1 [K07374]
  124033091: tubulin alpha chain-like [K07374]
  tubb4ba (123989425): beta-tubulin family protein [K07375]
  123991114: tubulin beta-5 chain-like isoform X1 [K07375]
  123993321: tubulin beta-4B chain-like [K07375]
  124002930: tubulin beta-6 chain-like [K07375]
  124010211: tubulin beta-2A chain-like [K07375]
  124033695: tubulin beta-3 chain [K07375]
  124010933: tubulin beta-4B chain-like [K07375]
  124034446: tubulin beta-1 chain [K07375]
  124011495: tubulin beta-4B chain-like [K07375]
  124041778: tubulin beta-2A chain-like [K07375]
  123997882: tubulin beta chain-like [K07375]
  124012108: tubulin beta chain [K07375]
  124035677: tubulin beta-3 chain [K07375]
  124036141: tubulin beta-1 chain [K07375]
  124043544: tubulin beta chain isoform X1 [K07375]
  124000067: tubulin beta-4B chain-like [K07375]
  124008235: tubulin beta-4B chain-like [K07375]
  124038379: tubulin beta chain-like [K07375]
  124016119: tubulin beta-4B chain-like [K07375]
  124016528: tubulin beta-4B chain-like [K07375]
  tubb6 (124039830): tubulin, beta 6 class V [K07375]
  124040223: casein kinase I-like isoform X1 [K08959; EC 2.7.11.1]
  124021560: casein kinase I-like isoform X1 [K08959; EC 2.7.11.1]
  124026380: casein kinase I-like isoform X1 [K08959; EC 2.7.11.1]
  124038590: casein kinase I isoform X1 [K08959; EC 2.7.11.1]
  124041195: cyclin-dependent kinase 1 [K02087; EC 2.7.11.22, 2.7.11.23]
  124038297: cyclin-dependent kinase 1-like isoform X1 [K02087; EC 2.7.11.22, 2.7.11.23]
  124033821: LOW QUALITY PROTEIN: tight junction protein ZO-1-like [K05701]
  124035800: tight junction protein ZO-1-like isoform X1 [K05701]
  124031591: LOW QUALITY PROTEIN: tight junction protein ZO-1-like [K05701]
  123994178: D(1) dopamine receptor-like [K04144]
  124011475: D(1) dopamine receptor-like [K04144]
  124013103: D(1) dopamine receptor-like [K04144]
  124000303: D(1)-like dopamine receptor [K04144]
  124014194: D(1)-like dopamine receptor [K04144]
  124009729: guanine nucleotide-binding protein G(s) subunit alpha-like [K04632]
  124012564: guanine nucleotide-binding protein G(s) subunit alpha-like [K04632]
  124045728: guanine nucleotide-binding protein G(s) subunit alpha-like [K04632]
  124031747: guanine nucleotide-binding protein G(s) subunit alpha isoform X1 [K04632]
  123996957: D(2) dopamine receptor A-like [K04145]
  drd2a (123993112): dopamine receptor D2a isoform X1 [K04145]
  124004672: D(2)-like dopamine receptor [K04145]
  124004678: D(2) dopamine receptor A-like [K04145]
  adcy1a (123997178): adenylate cyclase type 1 [K08041; EC 4.6.1.1]
  124010162: adenylate cyclase type 1-like isoform X1 [K08041; EC 4.6.1.1]
  124041773: adenylate cyclase type 1-like isoform X1 [K08041; EC 4.6.1.1]
  adcy2b (124043321): adenylate cyclase type 2b isoform X1 [K08042; EC 4.6.1.1]
  124027005: adenylate cyclase type 2-like [K08042; EC 4.6.1.1]
  123995167: adenylate cyclase type 3-like [K08043; EC 4.6.1.1]
  123997492: adenylate cyclase type 3-like isoform X1 [K08043; EC 4.6.1.1]
  124005714: adenylate cyclase type 3-like isoform X1 [K08043; EC 4.6.1.1]
  adcy5 (124043989): adenylate cyclase type 5 isoform X1 [K08045; EC 4.6.1.1]
  124017844: adenylate cyclase type 5-like [K08045; EC 4.6.1.1]
  adcy6a (124031731): LOW QUALITY PROTEIN: adenylate cyclase type 6 [K08046; EC 4.6.1.1]
  124046119: adenylate cyclase type 6-like [K08046; EC 4.6.1.1]
  124032309: adenylate cyclase type 6-like [K08046; EC 4.6.1.1]
  124033586: adenylate cyclase type 2-like isoform X1 [K08047; EC 4.6.1.1]
  124035566: adenylate cyclase type 2-like isoform X1 [K08047; EC 4.6.1.1]
  adcy8 (124009784): adenylate cyclase type 8 isoform X1 [K08048; EC 4.6.1.1]
  si:ch211-132f19.7 (124045363): adenylate cyclase type 8 [K08048; EC 4.6.1.1]
  123999196: adenylate cyclase type 9-like isoform X1 [K08049; EC 4.6.1.1]
  adcy9a (124016520): adenylate cyclase type 9 [K08049; EC 4.6.1.1]
  prkacba (123994965): protein kinase, cAMP-dependent, catalytic, beta a isoform X1 [K04345; EC 2.7.11.11]
  124002772: cAMP-dependent protein kinase catalytic subunit alpha-like [K04345; EC 2.7.11.11]
  124003154: cAMP-dependent protein kinase catalytic subunit alpha-like [K04345; EC 2.7.11.11]
  124041764: cAMP-dependent protein kinase catalytic subunit beta-like isoform X1 [K04345; EC 2.7.11.11]
  124027026: cAMP-dependent protein kinase catalytic subunit alpha isoform X1 [K04345; EC 2.7.11.11]
  124009569: cAMP-dependent protein kinase catalytic subunit beta isoform X1 [K04345; EC 2.7.11.11]
  htr2b (123996912): 5-hydroxytryptamine receptor 2B [K04157]
  123997449: 5-hydroxytryptamine receptor 2B-like isoform X1 [K04157]
  htr2cl1 (124013614): 5-hydroxytryptamine (serotonin) receptor 2C, G protein-coupled-like 1 [K04157]
  124044051: 5-hydroxytryptamine receptor 2A-like [K04157]
  124027752: 5-hydroxytryptamine receptor 2A-like [K04157]
  124007353: 5-hydroxytryptamine receptor 2C-like [K04157]
  124008556: 5-hydroxytryptamine receptor 2C-like [K04157]
  grm1a (123991025): metabotropic glutamate receptor 1 isoform X1 [K04603]
  123995242: metabotropic glutamate receptor 1-like isoform X1 [K04603]
  124001165: metabotropic glutamate receptor 1-like isoform X1 [K04603]
  124046699: metabotropic glutamate receptor 1-like isoform X1 [K04603]
  123993915: metabotropic glutamate receptor 5-like [K04604]
  124005922: metabotropic glutamate receptor 5-like [K04604]
  124010445: guanine nucleotide-binding protein subunit alpha-11-like isoform X1 [K04635]
  124007768: guanine nucleotide-binding protein subunit alpha-11-like isoform X1 [K04635]
  123997052: guanine nucleotide-binding protein subunit alpha-11-like isoform X1 [K04634]
  124048624: guanine nucleotide-binding protein G(q) subunit alpha-like [K04634]
  124034538: guanine nucleotide-binding protein G(q) subunit alpha-like [K04634]
  124036062: guanine nucleotide-binding protein G(q) subunit alpha isoform X1 [K04634]
  123999214: guanine nucleotide-binding protein G(q) subunit alpha-like isoform X1 [K04634]
  gna11b (124037689): guanine nucleotide-binding protein subunit alpha-11b isoform X1 [K04634]
  123990995: 1-phosphatidylinositol 4,5-bisphosphate phosphodiesterase beta-4-like isoform X1 [K05858; EC 3.1.4.11]
  123990996: 1-phosphatidylinositol 4,5-bisphosphate phosphodiesterase beta-1-like isoform X1 [K05858; EC 3.1.4.11]
  123995278: 1-phosphatidylinositol 4,5-bisphosphate phosphodiesterase beta-1-like isoform X1 [K05858; EC 3.1.4.11]
  123995279: 1-phosphatidylinositol 4,5-bisphosphate phosphodiesterase beta-4-like isoform X1 [K05858; EC 3.1.4.11]
  124013828: 1-phosphatidylinositol 4,5-bisphosphate phosphodiesterase beta-3-like isoform X1 [K05858; EC 3.1.4.11]
  124008217: LOW QUALITY PROTEIN: 1-phosphatidylinositol 4,5-bisphosphate phosphodiesterase beta-3-like [K05858; EC 3.1.4.11]
  124046398: 1-phosphatidylinositol 4,5-bisphosphate phosphodiesterase beta-2-like [K05858; EC 3.1.4.11]
  124046548: 1-phosphatidylinositol 4,5-bisphosphate phosphodiesterase beta-1-like isoform X1 [K05858; EC 3.1.4.11]
  124002240: 1-phosphatidylinositol 4,5-bisphosphate phosphodiesterase beta-1-like isoform X1 [K05858; EC 3.1.4.11]
  plcb2 (124002317): LOW QUALITY PROTEIN: 1-phosphatidylinositol 4,5-bisphosphate phosphodiesterase beta-2 [K05858; EC 3.1.4.11]
  124003822: inositol 1,4,5-trisphosphate receptor type 1 isoform X1 [K04958]
  124003962: inositol 1,4,5-trisphosphate receptor type 1-like isoform X1 [K04958]
  124031230: inositol 1,4,5-trisphosphate receptor type 1-like isoform X1 [K04958]
  itpr1b (124031497): LOW QUALITY PROTEIN: inositol 1,4,5-trisphosphate receptor type 1 [K04958]
  124035132: inositol 1,4,5-trisphosphate receptor type 2-like isoform X1 [K04959]
  124002508: LOW QUALITY PROTEIN: inositol 1,4,5-trisphosphate receptor type 2-like [K04959]
  124045536: LOW QUALITY PROTEIN: inositol 1,4,5-trisphosphate receptor type 3-like [K04960]
  124031940: inositol 1,4,5-trisphosphate receptor type 3-like [K04960]
  124004184: protein kinase C alpha type isoform X1 [K02677; EC 2.7.11.13]
  prkcab (123998962): protein kinase C alpha type [K02677; EC 2.7.11.13]
  124015685: protein kinase C alpha type-like [K02677; EC 2.7.11.13]
  124021143: protein kinase C beta type-like [K19662; EC 2.7.11.13]
  124017080: protein kinase C beta type [K19662; EC 2.7.11.13]
  124005945: protein kinase C gamma type-like [K19663; EC 2.7.11.13]
  123992555: guanylate cyclase soluble subunit alpha-2-like [K12318; EC 4.6.1.2]
  124004703: guanylate cyclase soluble subunit alpha-2-like isoform X1 [K12318; EC 4.6.1.2]
  124013262: guanylate cyclase soluble subunit alpha-1-like [K12318; EC 4.6.1.2]
  124001890: LOW QUALITY PROTEIN: guanylate cyclase soluble subunit alpha-1-like [K12318; EC 4.6.1.2]
  gucy1b2 (124010715): guanylate cyclase soluble subunit beta-2 [K12319; EC 4.6.1.2]
  gucy1b1 (124012728): guanylate cyclase soluble subunit beta-1 isoform X1 [K12319; EC 4.6.1.2]
  124006412: guanylate cyclase soluble subunit beta-2-like [K12319; EC 4.6.1.2]
  124001736: guanylate cyclase soluble subunit beta-1-like isoform X1 [K12319; EC 4.6.1.2]
  prkg1b (124040042): cGMP-dependent protein kinase 1 isoform X1 [K07376; EC 2.7.11.12]
  124048150: cGMP-dependent protein kinase 1 isoform X1 [K07376; EC 2.7.11.12]
  124041256: cGMP-dependent protein kinase 1-like isoform X1 [K07376; EC 2.7.11.12]
  124038255: cGMP-dependent protein kinase 1-like isoform X1 [K07376; EC 2.7.11.12]
  123991020: cGMP-dependent protein kinase 1-like isoform X1 [K19477; EC 2.7.11.12]
  123995194: cGMP-dependent protein kinase 1-like [K19477; EC 2.7.11.12]
  124040785: cGMP-dependent protein kinase 2-like isoform X1 [K19477; EC 2.7.11.12]
  124037210: cGMP-dependent protein kinase 2-like [K19477; EC 2.7.11.12]

Compounds on the reference map, across all species
L-Glutamate; Calcium cation; Diacylglycerol; Nitric oxide; L-Noradrenaline; 3',5'-Cyclic AMP; 1-Acyl-sn-glycerol 3-phosphate; Serotonin; 3',5'-Cyclic GMP; D-myo-Inositol 1,4,5-trisphosphate; Dopamine

Related pathways
  MAPK signaling pathway; Calcium signaling pathway; Cytokine-cytokine receptor interaction; Phosphatidylinositol signaling system; Neuroactive ligand-receptor interaction
